# Cyanoamino acid metabolism - Parabacteroides vesiculifaciens ASD2025
KEGG pathway pves00460
Organism: Parabacteroides vesiculifaciens ASD2025
The steps and any description are KEGG's general ones. This genome's genes are matched to them by orthology.
Only part of this genome's gene assignments is listed here.
Class: Metabolism > Metabolism of other amino acids

Reactions
* L-Asparagine => L-Aspartate. L-Asparagine + H2O <=> L-Aspartate + Ammonia (R00485, EC 3.5.1.1). Catalysed by L-asparaginase: ACPYIV_03810, ACPYIV_07855; L-asparaginase / beta-aspartyl-peptidase: ACPYIV_04075.
